Organism: Anoxybacteroides tepidamans. Proteins placed by automatic annotation (unreviewed entries).

Sub-pathway: chorismate from D-erythrose 4-phosphate and phosphoenolpyruvate
Step 2 of 7: 3-dehydroquinate synthase (EC 4.2.3.4). Genes: aroB (HNQ34_000481, A0A7W8IMZ0)
  7-phospho-2-dehydro-3-deoxy-D-arabino-heptonate = 3-dehydroquinate + phosphate [RHEA:21968]
Step 3 of 7: 3-dehydroquinate dehydratase (EC 4.2.1.10). Genes: aroQ (HNQ34_002347, A0A7W8IRE2)
  3-dehydroquinate = 3-dehydroshikimate + H2O [RHEA:21096]
Step 4 of 7: shikimate dehydrogenase (NADP(+)) (EC 1.1.1.25); quinate/shikimate dehydrogenase [NAD(P)(+)] (EC 1.1.1.282); quinate/shikimate dehydrogenase (NAD(+)) (EC 1.1.1.24). Genes: aroE (HNQ34_001883, A0A7W8IQB5)
  shikimate + NADP(+) = 3-dehydroshikimate + NADPH + H(+) [RHEA:17737]
  shikimate + NAD(+) = 3-dehydroshikimate + NADH + H(+) [RHEA:17741]
  L-quinate + NAD(+) = 3-dehydroquinate + NADH + H(+) [RHEA:22364]
Step 5 of 7: shikimate kinase (EC 2.7.1.71). Genes: aroK (HNQ34_000212, A0A7W8IMB8)
  shikimate + ATP = 3-phosphoshikimate + ADP + H(+) [RHEA:13121]
Step 6 of 7: 3-phosphoshikimate 1-carboxyvinyltransferase (EC 2.5.1.19). Genes: aroA (HNQ34_000471, A0A7W8IPL7)
  3-phosphoshikimate + phosphoenolpyruvate = 5-O-(1-carboxyvinyl)-3-phosphoshikimate + phosphate [RHEA:21256]
Step 7 of 7: chorismate synthase (EC 4.2.3.5). Genes: aroC (HNQ34_000482, A0A7W8IMS3)
  5-O-(1-carboxyvinyl)-3-phosphoshikimate = chorismate + phosphate [RHEA:21020]

Pathway: chorismate biosynthesis (metabolic intermediate biosynthesis) in Anoxybacteroides tepidamans.
